Organism: Geosporobacter subterraneus DSM 17957. Proteins placed by automatic annotation (unreviewed entries).

Sub-pathway: D-glyceraldehyde 3-phosphate and glycerone phosphate from D-glucose
Step 2 of 4: glucose-6-phosphate isomerase (EC 5.3.1.9). Genes: pgi (SAMN02745975_01833, A0A1M6IFP3)
  alpha-D-glucose 6-phosphate = beta-D-fructose 6-phosphate [RHEA:11816]
Step 3 of 4: diphosphate--fructose-6-phosphate 1-phosphotransferase (EC 2.7.1.90). Genes: pfp (SAMN02745975_02886, A0A1M6M7N9)
  beta-D-fructose 6-phosphate + diphosphate = beta-D-fructose 1,6-bisphosphate + phosphate + H(+) [RHEA:13613]
Step 3 of 4: 6-phosphofructokinase (EC 2.7.1.11). Genes: pfkA (SAMN02745975_01428, A0A1M6H3N1), pfkA (SAMN02745975_02114, A0A1M6JD83)
  beta-D-fructose 6-phosphate + ATP = beta-D-fructose 1,6-bisphosphate + ADP + H(+) [RHEA:16109]

Sub-pathway: D-glyceraldehyde 3-phosphate from glycerone phosphate
Step 1 of 1: triose-phosphate isomerase (EC 5.3.1.1). Genes: SAMN02745975_02677 (A0A1M6LGT2), tpiA (SAMN02745975_03676, A0A1M6PU59)
  D-glyceraldehyde 3-phosphate = dihydroxyacetone phosphate [RHEA:18585]

Sub-pathway: pyruvate from D-glyceraldehyde 3-phosphate
Step 2 of 5: phosphoglycerate kinase (EC 2.7.2.3). Genes: pgk (SAMN02745975_03675, A0A1M6PU31)
  (2R)-3-phosphoglycerate + ATP = (2R)-3-phospho-glyceroyl phosphate + ADP [RHEA:14801]
Step 3 of 5: phosphoglycerate mutase (2,3-diphosphoglycerate-dependent) (EC 5.4.2.11); phosphoglycerate mutase (2,3-diphosphoglycerate-independent) (EC 5.4.2.12). Genes: gpmI (SAMN02745975_00362, A0A1M6D332)
  (2R)-2-phosphoglycerate = (2R)-3-phosphoglycerate [RHEA:15901]
Step 4 of 5: phosphopyruvate hydratase (EC 4.2.1.11). Genes: eno (SAMN02745975_03677, A0A1M6PU61)
  (2R)-2-phosphoglycerate = phosphoenolpyruvate + H2O [RHEA:10164]
Step 5 of 5: pyruvate kinase (EC 2.7.1.40). Genes: SAMN02745975_02115 (A0A1M6JD62)
  pyruvate + ATP = phosphoenolpyruvate + ADP + H(+) [RHEA:18157]

Not placed at a step:
Other members. Genes: SAMN02745975_01053 (A0A1M6FQB9)

Pathway: glycolysis (carbohydrate degradation) in Geosporobacter subterraneus DSM 17957.
